Organism: Lichtheimia corymbifera JMRC:FSU:9682. Proteins placed by automatic annotation (unreviewed entries).

Member: glutathione gamma-glutamate hydrolase (EC 3.4.19.13); gamma-glutamyltransferase (EC 2.3.2.2). Genes: LCOR_00978.1 (A0A068RHU3)
  glutathione + H2O = L-cysteinylglycine + L-glutamate [RHEA:28807]
  an S-substituted glutathione + H2O = an S-substituted L-cysteinylglycine + L-glutamate [RHEA:59468]
  an N-terminal (5-L-glutamyl)-[peptide] + an alpha-amino acid = 5-L-glutamyl amino acid + an N-terminal L-alpha-aminoacyl-[peptide] [RHEA:23904]

Pathway: glutathione metabolism (sulfur metabolism) in Lichtheimia corymbifera JMRC:FSU:9682.
